MapMan bin: Nutrient uptake > metal homeostasis > reduction-based strategy uptake > metal ion-chelate reductase (FRO)
Species: Solanum tuberosum
Database: MapMan bin assignment (PLAZA 5.0)
Identifier: 25.4.1.1
Parent bin: Nutrient uptake > metal homeostasis > reduction-based strategy uptake

Genes assigned to this bin (6):
- LOC102578945 (ferric reduction oxidase 4-like)
- LOC102579252 (ferric reduction oxidase 2-like)
- LOC102579721 (ferric reduction oxidase 8, mitochondrial)
- LOC102583468 (transcription initiation factor TFIID subunit 13-like)
- LOC102589797 (ferric reduction oxidase 4-like)
- LOC102594930 (ferric reduction oxidase 6-like)
